plasmalogen degradation in Desmarestia herbacea
Subsystem of 16bestgem Desmarestia herbacea MALE, a genome-scale metabolic model of Desmarestia herbacea. It holds 4 reactions and 2 genes.

1. RXN-17737
   a 1-(1-alkenyl)-sn-glycero-3-phosphocholine + H2O => a 1-alk-1-enyl-sn-glycerol + phosphocholine + H+  (cytosol)
   Genes: D_herbacea_M_contig212_5651_1

2. RXN-17738
   a 1-O-(alk-1-enyl)-sn-glycero-3-phosphoethanolamine + H2O => a 1-alk-1-enyl-sn-glycerol + O-phosphoethanolamine + H+  (cytosol)
   Genes: D_herbacea_M_contig212_5651_1

3. RXN-17740
   a 1-O-(alk-1-enyl)-sn-glycero-3-phosphoethanolamine + H2O => a 1-O-(alk-1-enyl)-sn-3-phosphoglycerol + ethanolamine + H+  (cytosol)
   Genes: D_herbacea_M_contig394_10005_1

4. RXN-17741
   a 1-(1-alkenyl)-sn-glycero-3-phosphocholine + H2O => a 1-O-(alk-1-enyl)-sn-3-phosphoglycerol + choline + H+  (cytosol)
   Genes: D_herbacea_M_contig394_10005_1